Metabolic network rhea_THEAC of Thermoplasma acidophilum (strain ATCC 25905 / DSM 1728 / JCM 9062 / NBRC 15155 / AMRC-C165): one group of reactions.

- glycine dehydrogenase (aminomethyl-transferring): N(6)-[(R)-lipoyl]-L-lysyl-[glycine-cleavage complex H protein] + glycine <=> N(6)-[(R)-S(8)-aminomethyldihydrolipoyl]-L-lysyl-[glycine-cleavage complex H protein] + CO2 [generic compartment 1]. Genes: Ta1358 or Ta1357

Group: Oxidoreductases: acting on the CH-NH2 group of donors (EC 1.4)
